One subsystem of 16bestgem Ascophyllum nodosum MALE, a genome-scale metabolic model of Ascophyllum nodosum: 3 reactions and 1 gene.

- S-adenosyl-L-methionine + iodide => S-adenosyl-L-homocysteine + methyl iodide in the cytosol. AtHOL1, encoded by A_nodosum_M_contig27_27_1.
- S-adenosyl-L-methionine + chloride => S-adenosyl-L-homocysteine + methyl chloride in the cytosol. RXN-11267, encoded by A_nodosum_M_contig27_27_1.
- S-adenosyl-L-methionine + bromide => S-adenosyl-L-homocysteine + methyl bromide in the cytosol. RXN-11268, encoded by A_nodosum_M_contig27_27_1.

Subsystem: methylhalides biosynthesis (plants)